Purine nucleoside salvage in Neisseria flavescens NRL30031/H210

Class: Purine metabolism. Proteins placed by automatic annotation (unreviewed entries).

Member: purine-nucleoside phosphorylase (EC 2.4.2.1). Genes: NEIFLAOT_00846 (C0ELP1)
  a purine D-ribonucleoside + phosphate = a purine nucleobase + alpha-D-ribose 1-phosphate [RHEA:19805]
